FoF1-type ATP synthase in Candidatus Levybacteria bacterium

Genome GCA_016432345.1 (Other_Bacteria); 7 of 12 orthologous groups present.

- AtpA, FoF1-type ATP synthase, alpha subunit (COG0056; EC 7.1.2.2): HYV37_02920 (QQG40498.1, 514 aa)
- AtpD, FoF1-type ATP synthase, beta subunit (COG0055; EC 7.1.2.2): HYV37_02910 (QQG40496.1, 473 aa)
- AtpG, FoF1-type ATP synthase, gamma subunit (COG0224; EC 7.1.2.2): HYV37_02915 (QQG40497.1, 284 aa)
- AtpC, FoF1-type ATP synthase, epsilon subunit (COG0355; EC 7.1.2.2): HYV37_02905 (QQG40495.1, 136 aa)
- AtpB, FoF1-type ATP synthase, membrane subunit a (COG0356; EC 7.1.2.2): HYV37_02940 (QQG40502.1, 256 aa)
- AtpF, FoF1-type ATP synthase, membrane subunit b or b' (COG0711; EC 7.1.2.2): HYV37_02930 (QQG40500.1, 168 aa)
- AtpE, FoF1-type ATP synthase, membrane subunit c/Archaeal/vacuolar-type H+-ATPase, subunit K (COG0636; EC 7.1.2.2): HYV37_02935 (QQG40501.1, 68 aa)
Not found in this genome: AtpH (COG0712), AtpI (COG3312), AtpZ (COG5336), Atp1 (COG5756), AtpR (COG5757)
